Organism: Pseudocercospora fijiensis CIRAD86. Proteins placed by automatic annotation (unreviewed entries).

Other members. Genes: MYCFIDRAFT_210659 (M3BCT5)

Pathway: L-lysine biosynthesis via DAP pathway (amino-acid biosynthesis) in Pseudocercospora fijiensis CIRAD86.
